TCA / org >  transformation > TCA > CS
Physcomitrium patens, MapMan bin assignment (MapMan 3, cosmoss V1.6)

Identifier: 8.1.2
Parent bin: TCA / org >  transformation

Genes assigned to this bin (3):
- Pp1s163_94V6.1
- Pp1s37_33V6.1
- Pp1s37_33V6.2
